A KEGG organism pathway
Organism: Providencia zhejiangensis (Prokaryotes > Bacteria > Enterobacteria > Providencia)
Derived from the reference map by orthology, which does not show that the pathway is active here.
Only part of this genome's gene assignments is listed here.

## Reactions
- Trinitrotoluene => 4-Hydroxylamino-2,6-dinitrotoluene. Trinitrotoluene + 2 NADPH + 2 H+ <=> 4-Hydroxylamino-2,6-dinitrotoluene + 2 NADP+ + H2O (R08014, EC 1.-.-.-). Catalysed by nitroreductase / dihydropteridine reductase: nfsB (ACE2AM_05160).
- Trinitrotoluene => 4-Hydroxylamino-2,6-dinitrotoluene. Trinitrotoluene + 2 NADH + 2 H+ <=> 4-Hydroxylamino-2,6-dinitrotoluene + 2 NAD+ + H2O (R08017, EC 1.-.-.-). Catalysed by nitroreductase / dihydropteridine reductase: nfsB.
- Trinitrotoluene => 2-Hydroxylamino-4,6-dinitrotoluene. Trinitrotoluene + 2 NADH + 2 H+ <=> 2-Hydroxylamino-4,6-dinitrotoluene + 2 NAD+ + H2O (R08042, EC 1.-.-.-). Catalysed by nitroreductase / dihydropteridine reductase: nfsB.

Name of this pathway: Nitrotoluene degradation - Providencia zhejiangensis
KEGG pathway pzn00633
Class: Metabolism > Xenobiotics biodegradation and metabolism
